Valine, leucine and isoleucine biosynthesis in Macrococcoides goetzii
Subsystem of 1891097.9 (emmamglass/ProbioticsAndWomensHealth), a genome-scale metabolic model of Macrococcoides goetzii. It holds 3 reactions and 2 genes.
The model file names no subsystems; reactions are grouped by the subsystem or pathway that their identifiers have in BiGG, VMH, KEGG or MetaCyc, so a group may be only a fragment of its pathway.
Identifiers like macr:BHM04_10640 are KEGG genes, often of other species, which seem to stand in for this genome's matching genes.

1. Acetolactate Synthase, EC 2.2.1.6
   Pyruvate + H+ + 2-Oxobutyrate <-> CO2 + 2-Aceto-2-hydroxybutanoate  (cytosol)
   Genes: macr:BHM04_10640

2. (S)-2-acetolactate pyruvate-lyase (carboxylating), EC 2.2.1.6, 4.1.3.18
   2 Pyruvate + H+ -> CO2 + (2S)-2-hydroxy-2-methyl-3-oxobutanoate  (cytosol)
   Genes: macr:BHM04_10640

3. L-Isoleucine:NAD+ oxidoreductase(deaminating), EC 1.4.1.9
   L-Isoleucine + H2O + NAD <-> 3MOP + NADH + NH3 + H+  (cytosol)
   Genes: macr:BHM04_03210